RNA processing > organelle machinery > pre-mRNA splicing > mitochondrial RNA splicing > group-II intron splicing > splicing factor (WTF9)
Arabidopsis thaliana, MapMan bin assignment (PLAZA 5.0)

Identifier: 16.11.4.2.1.7
Parent bin: RNA processing > organelle machinery > pre-mRNA splicing > mitochondrial RNA splicing > group-II intron splicing

Genes assigned to this bin (1):
- WTF9 (Ubiquitin carboxyl-terminal hydrolase family protein)
